Organism: Homo sapiens

Components:
1. LAT (Linker for activation of T-cells family member 1, UniProt O43561)
2. BTC (Probetacellulin, UniProt P35070)
3. CLDN17 (Claudin-17, UniProt P56750)
4. ECSCR (Endothelial cell-specific chemotaxis regulator, UniProt Q19T08)
5. TIGIT (T-cell immunoreceptor with Ig and ITIM domains, UniProt Q495A1)
6. ZDHHC20 (Palmitoyltransferase ZDHHC20, UniProt Q5W0Z9)
7. BKGD (Beta-keto L-gulonate decarboxylase, UniProt Q9H0W9)
8. ZDHHC6 (Palmitoyltransferase ZDHHC6, UniProt Q9H6R6)

hu.MAP: huMAP3_12584.1
Evidence: machine learning method evidence used in automatic assertion (ECO:0008004)

Complex: Predicted complex BKGD-BTC-CLDN17-ECSCR and others
Complex Portal accession: CPX-11486